Organism: Oryza brachyantha
Source: MapMan bin assignment (PLAZA 5.0)

Genes assigned to this bin (1):
- OB06G26590

MapMan bin: Chromatin organisation > post-translational histone modification > histone deacetylation > HD1 histone deacetylase family > class-III histone deacetylase
Identifier: 12.3.2.1.3
Parent bin: Chromatin organisation > post-translational histone modification > histone deacetylation > HD1 histone deacetylase family
